Photosynthesis > photophosphorylation > photosystem II > assembly > regulatory protein (Psb27)
Medicago truncatula, MapMan bin assignment (PLAZA 5.0)

Identifier: 1.1.1.3.8
Parent bin: Photosynthesis > photophosphorylation > photosystem II > assembly

Genes assigned to this bin (1):
- Medtr2g090200
